C4 photosynthetic carbon assimilation cycle, NADP-ME type

Organism: Rosa chinensis
Source: RchinensisCyc enzyme list, placed on PMN pathways by enzyme name (computationally predicted pathway/genome database)

Steps:
1. pyruvate + phosphate + ATP <=> H+ + phosphoenolpyruvate + AMP + diphosphate (EC 2.7.9.1; PYRUVATEORTHOPHOSPHATE-DIKINASE-RXN)
   enzyme: pyruvate phosphate dikinase, encoded by RcHm_v2.0_Chr4g0420131
   follows step 6, 5
2. phosphoenolpyruvate + hydrogen carbonate => phosphate + oxaloacetate (EC 4.1.1.31; PEPCARBOX-RXN)
   enzyme: phosphoenolpyruvate carboxylase, encoded by RcHm_v2.0_Chr1g0379911, RcHm_v2.0_Chr1g0379921, RcHm_v2.0_Chr2g0118311, RcHm_v2.0_Chr5g0063691, RcHm_v2.0_Chr5g0063711, RcHm_v2.0_Chr5g0016171, RcHm_v2.0_Chr5g0016231, RcHm_v2.0_Chr5g0075311, RcHm_v2.0_Chr0c40g0503431, RcHm_v2.0_Chr5g0031161, RcHm_v2.0_Chr2g0129661, RcHm_v2.0_Chr5g0035481, RcHm_v2.0_Chr5g0035491, RcHm_v2.0_Chr5g0035591, RcHm_v2.0_Chr5g0035501, RcHm_v2.0_Chr5g0035601, RcHm_v2.0_Chr5g0035671, RcHm_v2.0_Chr5g0035681, RcHm_v2.0_Chr5g0035831, RcHm_v2.0_Chr5g0035841, RcHm_v2.0_Chr5g0035851, RcHm_v2.0_Chr5g0035861, RcHm_v2.0_Chr2g0090101, RcHm_v2.0_Chr6g0248021, RcHm_v2.0_Chr2g0135891, RcHm_v2.0_Chr1g0355571, RcHm_v2.0_Chr1g0355581, RcHm_v2.0_Chr1g0355601, RcHm_v2.0_Chr1g0330331, RcHm_v2.0_Chr1g0330341, RcHm_v2.0_Chr4g0394861, RcHm_v2.0_Chr1g0333411, RcHm_v2.0_Chr6g0312321, RcHm_v2.0_Chr6g0312331, RcHm_v2.0_Chr1g0336151, RcHm_v2.0_Chr4g0407121, RcHm_v2.0_Chr4g0407141, RcHm_v2.0_Chr1g0341171, RcHm_v2.0_Chr2g0155311, RcHm_v2.0_Chr2g0155351, RcHm_v2.0_Chr2g0155361, RcHm_v2.0_Chr4g0426971, RcHm_v2.0_Chr2g0155371, RcHm_v2.0_Chr7g0200221, RcHm_v2.0_Chr4g0434611, RcHm_v2.0_Chr4g0436201
3. H+ + NADPH + oxaloacetate <=> (S)-malate + NADP+ (EC 1.1.1.82; MALATE-DEHYDROGENASE-NADP+-RXN)
   enzyme: malate dehydrogenase (NADP), encoded by RcHm_v2.0_Chr1g0334961
4. (S)-malate => (S)-malate [out] (TRANS-RXN-374)
   no enzyme is linked to this step in the database
5. (S)-malate + NADP+ => pyruvate + CO2 + NADPH (EC 1.1.1.40; MALIC-NADP-RXN)
   enzyme: malate dehydrogenase, encoded by RcHm_v2.0_Chr3g0450811, RcHm_v2.0_Chr5g0023331, RcHm_v2.0_Chr5g0031491, RcHm_v2.0_Chr2g0091741, RcHm_v2.0_Chr6g0246321, RcHm_v2.0_Chr2g0140441, RcHm_v2.0_Chr6g0306591, RcHm_v2.0_Chr4g0393011, RcHm_v2.0_Chr1g0334961, RcHm_v2.0_Chr2g0109561, RcHm_v2.0_Chr7g0181501
   follows step 3
6. pyruvate [in] => pyruvate [out] (TRANS-RXN0-570; location: inner membrane (sensu Gram-negative Bacteria))
   no enzyme is linked to this step in the database
7. hydrogen carbonate + H+ <=> CO2 + H2O (EC 4.2.1.1; RXN0-5224)
   no enzyme is linked to this step in the database

Genes (58): RcHm_v2.0_Chr4g0420131, RcHm_v2.0_Chr1g0379911, RcHm_v2.0_Chr1g0379921, RcHm_v2.0_Chr2g0118311, RcHm_v2.0_Chr5g0063691, RcHm_v2.0_Chr5g0063711, RcHm_v2.0_Chr5g0016171, RcHm_v2.0_Chr5g0016231, RcHm_v2.0_Chr5g0075311, RcHm_v2.0_Chr0c40g0503431, RcHm_v2.0_Chr5g0031161, RcHm_v2.0_Chr2g0129661, RcHm_v2.0_Chr5g0035481, RcHm_v2.0_Chr5g0035491, RcHm_v2.0_Chr5g0035591, RcHm_v2.0_Chr5g0035501, RcHm_v2.0_Chr5g0035601, RcHm_v2.0_Chr5g0035671, RcHm_v2.0_Chr5g0035681, RcHm_v2.0_Chr5g0035831, RcHm_v2.0_Chr5g0035841, RcHm_v2.0_Chr5g0035851, RcHm_v2.0_Chr5g0035861, RcHm_v2.0_Chr2g0090101, RcHm_v2.0_Chr6g0248021, RcHm_v2.0_Chr2g0135891, RcHm_v2.0_Chr1g0355571, RcHm_v2.0_Chr1g0355581, RcHm_v2.0_Chr1g0355601, RcHm_v2.0_Chr1g0330331, RcHm_v2.0_Chr1g0330341, RcHm_v2.0_Chr4g0394861, RcHm_v2.0_Chr1g0333411, RcHm_v2.0_Chr6g0312321, RcHm_v2.0_Chr6g0312331, RcHm_v2.0_Chr1g0336151, RcHm_v2.0_Chr4g0407121, RcHm_v2.0_Chr4g0407141, RcHm_v2.0_Chr1g0341171, RcHm_v2.0_Chr2g0155311, RcHm_v2.0_Chr2g0155351, RcHm_v2.0_Chr2g0155361, RcHm_v2.0_Chr4g0426971, RcHm_v2.0_Chr2g0155371, RcHm_v2.0_Chr7g0200221, RcHm_v2.0_Chr4g0434611, RcHm_v2.0_Chr4g0436201, RcHm_v2.0_Chr1g0334961, RcHm_v2.0_Chr3g0450811, RcHm_v2.0_Chr5g0023331, RcHm_v2.0_Chr5g0031491, RcHm_v2.0_Chr2g0091741, RcHm_v2.0_Chr6g0246321, RcHm_v2.0_Chr2g0140441, RcHm_v2.0_Chr6g0306591, RcHm_v2.0_Chr4g0393011, RcHm_v2.0_Chr2g0109561, RcHm_v2.0_Chr7g0181501

Identifier: PWY-241
Synonyms: PCA cycle; C4 photosynthesis
Pathway class: Photosynthesis
Expected taxonomic range: Embryophyta
Evidence in the reference record: computational

Summary (from the reference record of this pathway):
RUBISCO (ribulose bisphosphate carboxylase/oxygenase) has both carboxylase (photosynthetic CO2 fixation) and oxygenase (photorespiration) activity. The carboxylase activity requires high CO2/O2 ratio to fix CO2, whereas the oxygenase activity acts at a decreased CO2/O2 ratio. At the time of RUBISCO's first evolution, atmospheric CO2 concentration was very high and favored carboxylase activity. However, later in evolution, atmospheric O2 began to rise and RUBISCO oxygenase activity increased while carboxylase activity decreased. At current CO2 levels, photorespiration can reduce photosynthesis by more than 40%. C4 plants have evolved to response to lowered CO2 level. The C4 photosynthetic carbon assimilation cycle transports CO2 from mesophyll cells to bundle sheath cells via C4 acids and generates a much higher concentration of CO2 in the bundle sheath cells. The result is a suppression of photorespiration and the maximization of photosynthesis. There are three variations of the C4 photosynthetic carbon assimilation cycle. Here the presented one is the so-called NADP-ME (NADP-malic enzyme) variant, found in major C4 crops such as maize, sorghum, and sugar cane.
